Fe-Mo cofactor biosynthesis in Vibrio viridaestus

Class: Cofactor biosynthesis. Proteins placed by automatic annotation (unreviewed entries).

Other members. Genes: nifE (EES38_15390, A0A3N9TD54), nifB (EES38_15515, A0A3N9TEJ0), nifN (EES38_15395, A0A3N9TYT9)
